A KEGG organism pathway
Organism: Mus caroli (Ryukyu mouse) (Eukaryotes > Animals > Mammals > Rodents)
Projected from a reference pathway through KEGG orthologs, so not all of it need apply to this organism.

[Genes]
110288679: carbonyl reductase [NADPH] 1-like [K00079; EC 1.1.1.184, 1.1.1.189, 1.1.1.197]
110311495: carbonyl reductase [NADPH] 1 [K00079; EC 1.1.1.184, 1.1.1.189, 1.1.1.197]
110311943: carbonyl reductase [NADPH] 1-like [K00079; EC 1.1.1.184, 1.1.1.189, 1.1.1.197]
110300118: arylamine N-acetyltransferase 2 [K00622; EC 2.3.1.5]
110300659: arylamine N-acetyltransferase 1 [K00622; EC 2.3.1.5]
110300688: arylamine N-acetyltransferase 3 [K00622; EC 2.3.1.5]
110283898: glucuronosyltransferase [K00699; EC 2.4.1.17]
110288078: glucuronosyltransferase [K00699; EC 2.4.1.17]
110288413: glucuronosyltransferase [K00699; EC 2.4.1.17]
110288611: glucuronosyltransferase [K00699; EC 2.4.1.17]
110288988: glucuronosyltransferase [K00699; EC 2.4.1.17]
110288989: glucuronosyltransferase [K00699; EC 2.4.1.17]
110288990: glucuronosyltransferase [K00699; EC 2.4.1.17]
110288991: glucuronosyltransferase [K00699; EC 2.4.1.17]
110293925: glucuronosyltransferase [K00699; EC 2.4.1.17]
110293926: glucuronosyltransferase [K00699; EC 2.4.1.17]
110294338: glucuronosyltransferase [K00699; EC 2.4.1.17]
110295246: glucuronosyltransferase [K00699; EC 2.4.1.17]
110295248: glucuronosyltransferase [K00699; EC 2.4.1.17]
110295249: glucuronosyltransferase [K00699; EC 2.4.1.17]
110308636: glucuronosyltransferase [K00699; EC 2.4.1.17]
110284504: glutathione S-transferase [K00799; EC 2.5.1.18]
Gsto1 (110285527): glutathione S-transferase omega-1 [K00799; EC 2.5.1.18]
110285529: glutathione S-transferase [K00799; EC 2.5.1.18]
110288966: glutathione S-transferase [K00799; EC 2.5.1.18]
Gstm3 (110290673): glutathione S-transferase Mu 3 [K00799; EC 2.5.1.18]
110291409: glutathione S-transferase [K00799; EC 2.5.1.18]
110291410: glutathione S-transferase [K00799; EC 2.5.1.18]
110291412: glutathione S-transferase [K00799; EC 2.5.1.18]
110291414: glutathione S-transferase [K00799; EC 2.5.1.18]
110291415: glutathione S-transferase [K00799; EC 2.5.1.18]
110291416: glutathione S-transferase [K00799; EC 2.5.1.18]
Gstm4 (110291417): glutathione S-transferase [K00799; EC 2.5.1.18]
Mgst2 (110291754): microsomal glutathione S-transferase 2 [K00799; EC 2.5.1.18]
Mgst3 (110294358): microsomal glutathione S-transferase 3 [K00799; EC 2.5.1.18]
Mgst1 (110296158): microsomal glutathione S-transferase 1 isoform X1 [K00799; EC 2.5.1.18]
110301652: glutathione S-transferase [K00799; EC 2.5.1.18]
110301653: glutathione S-transferase [K00799; EC 2.5.1.18]
110301654: glutathione S-transferase [K00799; EC 2.5.1.18]
110302042: glutathione S-transferase [K00799; EC 2.5.1.18]
110302372: glutathione S-transferase [K00799; EC 2.5.1.18]
110303140: glutathione S-transferase [K00799; EC 2.5.1.18]
Gstt2b (110303152): glutathione S-transferase [K00799; EC 2.5.1.18]
110303153: glutathione S-transferase [K00799; EC 2.5.1.18]
110303154: glutathione S-transferase [K00799; EC 2.5.1.18]
110298202: aryl sulfotransferase [K01014; EC 2.8.2.1]
Ephx1 (110290857): epoxide hydrolase 1 [K01253; EC 3.3.2.9]
Hpgds (110295631): hematopoietic prostaglandin D synthase [K04097; EC 5.3.99.2, 2.5.1.18]
Cyp1a1 (110301270): cytochrome P450 family 1 subfamily A1 [K07408; EC 1.14.14.1]
Cyp1a2 (110301271): cytochrome P450 1A2 [K07409; EC 1.14.14.1]
Cyp1b1 (110312728): cytochrome P450 family 1 subfamily B1 [K07410; EC 1.14.14.1]
Cyp2e1 (110297258): cytochrome P450 2E1 [K07415; EC 1.14.14.-]
110287807: cytochrome P450 family 3 subfamily A [K07424; EC 1.14.14.1]
110288178: cytochrome P450 family 3 subfamily A [K07424; EC 1.14.14.1]
110294273: cytochrome P450 family 3 subfamily A [K07424; EC 1.14.14.1]
110294771: cytochrome P450 family 3 subfamily A [K07424; EC 1.14.14.1]
110287694: bile-salt sulfotransferase [K11822; EC 2.8.2.14]
110297377: bile-salt sulfotransferase [K11822; EC 2.8.2.14]
110298916: bile-salt sulfotransferase [K11822; EC 2.8.2.14]
Sult2a1 (110299139): bile salt sulfotransferase [K11822; EC 2.8.2.14]
110288090: prostaglandin-endoperoxide synthase 2 [K11987; EC 1.14.99.1]
110288092: prostaglandin-endoperoxide synthase 2 [K11987; EC 1.14.99.1]
110288093: prostaglandin-endoperoxide synthase 2 [K11987; EC 1.14.99.1]
110292340: prostaglandin-endoperoxide synthase 2 [K11987; EC 1.14.99.1]
Gstk1 (110296272): glutathione S-transferase kappa 1 isoform X1 [K13299; EC 2.5.1.18]
Hsd11b1 (110305040): corticosteroid 11-beta-dehydrogenase isozyme 1 [K15680; EC 1.1.1.146]
110285868: glutathione S-transferase P [K23790; EC 2.5.1.18]

This pathway is Chemical carcinogenesis - DNA adducts - Mus caroli (Ryukyu mouse).
KEGG pathway mcal05204
Class: Human Diseases > Cancer: overview
